Lyases: carbon-sulfur lyases (EC 4.4) in the metabolic network rhea_KLEP7 of Klebsiella pneumoniae subsp. pneumoniae (strain ATCC 700721 / MGH 78578)

- selenocysteine lyase: L-alanine + hydrogenselenide + A <=> AH2 + L-selenocysteine [generic compartment 1]. Genes: KPN78578_21040. EC 4.4.1.16
- D-cysteine desulfhydrase: hydrogen sulfide + H(+) + pyruvate + NH4(+) <=> D-cysteine + H2O [generic compartment 1]. Genes: KPN78578_23790. EC 4.4.1.15
